L-tryptophan biosynthesis in Amycolatopsis rifamycinica

Class: Amino-acid biosynthesis. Proteins placed by automatic annotation (unreviewed entries).

Sub-pathway: L-tryptophan from chorismate
Step 1 of 5: anthranilate synthase (EC 4.1.3.27). Genes: trpE (DV20_22160, A0A066U6G0)
  chorismate + L-glutamine = anthranilate + pyruvate + L-glutamate + H(+) [RHEA:21732]
Step 2 of 5: anthranilate phosphoribosyltransferase (EC 2.4.2.18). Genes: trpD (DV20_17885, A0A066U180)
  N-(5-phospho-beta-D-ribosyl)anthranilate + diphosphate = 5-phospho-alpha-D-ribose 1-diphosphate + anthranilate [RHEA:11768]
Step 4 of 5: indole-3-glycerol-phosphate synthase (EC 4.1.1.48). Genes: trpC (DV20_22170, A0A066TY94)
  1-(2-carboxyphenylamino)-1-deoxy-D-ribulose 5-phosphate + H(+) = (1S,2R)-1-C-(indol-3-yl)glycerol 3-phosphate + CO2 + H2O [RHEA:23476]
Step 5 of 5: tryptophan synthase (EC 4.2.1.20). Genes: trpB (DV20_26925, A0A066TVU0), trpB (DV20_22175, A0A066TXA8), trpA (DV20_22180, A0A066U1S8)
  (1S,2R)-1-C-(indol-3-yl)glycerol 3-phosphate + L-serine = D-glyceraldehyde 3-phosphate + L-tryptophan + H2O [RHEA:10532]
